Glycerolipid metabolism - Saccharolobus caldissimus
KEGG pathway scas00561
Organism: Saccharolobus caldissimus (Prokaryotes > Archaea > Thermoproteota > Saccharolobus)
The steps and any description are KEGG's general ones. This genome's genes are matched to them by orthology.
Only part of this genome's gene assignments is listed here.
Class: Metabolism > Lipid metabolism

## Reactions
  UDP-glucose => UDP-6-sulfoquinovose. UDP-glucose + Sulfite <=> UDP-6-sulfoquinovose + H2O (R05775, EC 3.13.1.1). Catalysed by UDP-sulfoquinovose synthase: SACC_22450.
  Glycerol => sn-Glycerol 3-phosphate. ATP + Glycerol <=> ADP + sn-Glycerol 3-phosphate (R00847, EC 2.7.1.30). Catalysed by glycerol kinase: SACC_17590.
  D-Glycerate => 2-Phospho-D-glycerate. D-Glycerate + ATP <=> 2-Phospho-D-glycerate + ADP (R08572, EC 2.7.1.165). Catalysed by glycerate 2-kinase: SACC_03160.
